Organism: Arabidopsis thaliana
Source: MapMan bin assignment (MapMan store resource 532)

Genes assigned to this bin (1):
- XRN4 (exoribonuclease 4)

MapMan bin: RNA processing > RNA homeostasis > mRNA deadenylation-dependent decay > exoribonuclease (XRN4)
Identifier: 16.4.3.3
Parent bin: RNA processing > RNA homeostasis > mRNA deadenylation-dependent decay
